Klebsiella oxytoca 2024CK-01368

Carbohydrate-active enzymes of this genome, by CAZy family (locus or protein name [GenBank protein]).
Taxonomy ID: 571
Lineage: cellular organisms; Bacteria; Pseudomonadati; Pseudomonadota; Gammaproteobacteria; Enterobacterales; Enterobacteriaceae; Klebsiella
Glycoside Hydrolases (GH) in 84 proteins; GlycosylTransferases (GT) in 46 proteins; Polysaccharide Lyases (PL) in 7 proteins; Carbohydrate Esterases (CE) in 5 proteins; Auxiliary Activitys (AA) in 1 proteins; Carbohydrate-Binding Modules (CBM) in 20 proteins

GH1 (9): ACEVHD_07085 [XLD09107.1]; ACEVHD_18450 [XLD06065.1]; ACEVHD_05795 [XLD08868.1]; ACEVHD_08805 [XLD09409.1]; ACEVHD_05880 [XLD08885.1]; ACEVHD_20315 [XLD06405.1]; ACEVHD_04065 [XLD08549.1]; ACEVHD_12565 [XLD10081.1]; ACEVHD_04835 [XLD08685.1]
GH2 (2): ACEVHD_13160 [XLD10192.1]; ACEVHD_03160 (EbgA) [XLD08379.1]
GH3 (4): ACEVHD_08845 (BglX) [XLD09417.1]; ACEVHD_15910 [XLD05587.1]; ACEVHD_10790 [XLD09763.1]; ACEVHD_16865 (NagZ) (fragment) [XLD10520.1]
GH4 (6): ACEVHD_00100 [XLD07806.1]; ACEVHD_25720 [XLD07401.1]; ACEVHD_25070 [XLD07280.1]; ACEVHD_09580 [XLD09552.1]; ACEVHD_16045 [XLD05614.1]; ACEVHD_00440 [XLD07866.1]
GH5+CBM35 (1): ACEVHD_05790 [XLD10408.1]
GH8 (2): ACEVHD_01065 [XLD07985.1]; ACEVHD_01115 (BcsZ) [XLD07995.1]
GH13 (6): ACEVHD_14120 (TreY) [XLD05261.1]; ACEVHD_25060 (TreC) [XLD07278.1]; ACEVHD_00850 [XLD07945.1]; ACEVHD_09930 (AmyA) [XLD09610.1]; ACEVHD_12245 [XLD10020.1]; ACEVHD_12215 [XLD10015.1]
GH18 (1): ACEVHD_16265 [XLD05657.1]
GH18+CBM5 (2): ACEVHD_23815 [XLD07052.1]; ACEVHD_19775 [XLD06303.1]
GH19 (1): ACEVHD_11420 [XLD09873.1]
GH19+CBM73 (1): ACEVHD_22745 [XLD06846.1]
GH23 (5): ACEVHD_25980 [XLD07450.1]; ACEVHD_03685 (MltC) [XLD08476.1]; ACEVHD_23965 (SltY) [XLD07081.1]; ACEVHD_06775 (MltF) [XLD09046.1]; ACEVHD_10770 (EmtA) [XLD09759.1]
GH23+CBM50+CBM50 (1): ACEVHD_22575 (MltD) [XLD06820.1]
GH24 (3): ACEVHD_01175 [XLD08006.1]; ACEVHD_20705 [XLD06479.1]; ACEVHD_16465 [XLD05694.1]
GH28 (2): ACEVHD_22040 [XLD06726.1]; ACEVHD_20450 [XLD06430.1]
GH31 (2): ACEVHD_18425 [XLD06060.1]; ACEVHD_00430 (YicI) [XLD07864.1]
GH32 (2): ACEVHD_20290 [XLD06401.1]; ACEVHD_04770 [XLD08675.1]
GH33 (1): ACEVHD_13310 [XLD10221.1]
GH36 (1): ACEVHD_27375 [XLD07689.1]
GH37 (2): ACEVHD_01185 [XLD08008.1]; ACEVHD_10775 [XLD09760.1]
GH42 (1): ACEVHD_21245 [XLD06577.1]
GH43 (1): ACEVHD_23225 [XLD06938.1]
GH43+CBM91 (3): ACEVHD_15540 [XLD05523.1]; ACEVHD_03070 [XLD08364.1]; ACEVHD_03520 [XLD08446.1]
GH53 (1): ACEVHD_21250 [XLD06578.1]
GH63 (1): ACEVHD_03135 (YgjK) [XLD08375.1]
GH77 (1): ACEVHD_01700 (MalQ) [XLD08105.1]
GH78 (1): ACEVHD_14605 [XLD05350.1]
GH88 (1): ACEVHD_27455 [XLD07705.1]
GH91 (1): ACEVHD_27345 [XLD07683.1]
GH102 (1): ACEVHD_05195 (MltA) [XLD08753.1]
GH103 (1): ACEVHD_05960 (MltB) [XLD08901.1]
GH105 (1): ACEVHD_10100 [XLD09635.1]
GH108 (2): ACEVHD_23825 [XLD07054.1]; ACEVHD_15280 [XLD05478.1]
GH127 (1): ACEVHD_07985 [XLD09253.1]
GH186 (2): ACEVHD_17115 (MdoG) [XLD05816.1]; ACEVHD_14900 [XLD05405.1]
GHnc (3): ACEVHD_00855 [XLD07946.1]; ACEVHD_15725 [XLD05558.1]; ACEVHD_29050 [XLD10728.1]
GT2 (10): ACEVHD_01105 (BcsA) [XLD07993.1]; ACEVHD_01045 (BcsA) [XLD07982.1]; ACEVHD_00715 [XLD07920.1]; ACEVHD_17110 (MdoH) [XLD05815.1]; ACEVHD_00640 [XLD07905.1]; ACEVHD_22415 [XLD06790.1]; ACEVHD_09270 [XLD09494.1]; ACEVHD_06330 [XLD08966.1]; ACEVHD_00650 [XLD07907.1]; ACEVHD_01385 (ArnC) [XLD08044.1]
GT4 (10): ACEVHD_00660 [XLD07909.1]; ACEVHD_09255 [XLD09491.1]; ACEVHD_09265 [XLD09493.1]; ACEVHD_22420 [XLD06791.1]; ACEVHD_09260 [XLD09492.1]; ACEVHD_09365 [XLD09512.1]; ACEVHD_17695 [XLD05920.1]; ACEVHD_09360 [XLD09511.1]; ACEVHD_00655 [XLD07908.1]; ACEVHD_22425 [XLD06792.1]
GT4+GT4 (1): ACEVHD_09355 [XLD09510.1]
GT5 (1): ACEVHD_01645 (GlgA) [XLD08094.1]
GT9 (5): ACEVHD_00665 (RfaQ) [XLD07910.1]; ACEVHD_16315 [XLD10516.1]; ACEVHD_00695 (RfaF) [XLD07916.1]; ACEVHD_00690 (RfaC) [XLD07915.1]; ACEVHD_00675 [XLD07912.1]
GT19 (1): ACEVHD_22765 (LpxB) [XLD06850.1]
GT20 (1): ACEVHD_10080 (OtsA) [XLD09631.1]
GT26 (1): ACEVHD_26825 (WecG) [XLD07592.1]
GT28 (1): ACEVHD_23325 (MurG) [XLD06958.1]
GT30 (1): ACEVHD_00645 (WaaA) [XLD07906.1]
GT35 (2): ACEVHD_01695 (MalP) [XLD08104.1]; ACEVHD_01650 (GlgP) [XLD08095.1]
GT51 (4): ACEVHD_22930 (MrcB) [XLD06882.1]; ACEVHD_02530 (MtgA) [XLD08263.1]; ACEVHD_06940 (PbpC) [XLD09078.1]; ACEVHD_01735 (MrcA) [XLD08112.1]
GT56 (1): ACEVHD_26835 [XLD07594.1]
GT73 (1): ACEVHD_00685 [XLD07914.1]
GT83 (1): ACEVHD_01400 (ArnT) [XLD08047.1]
GT84+GH189+GH94 (1): ACEVHD_07735 [XLD09211.1]
GT119 (2): ACEVHD_23330 (FtsW) [XLD06959.1]; ACEVHD_19485 (MrdB) [XLD06249.1]
GT120 (1): ACEVHD_26830 (WzyE) [XLD07593.1]
GT121 (1): ACEVHD_00680 [XLD07913.1]
PL2 (1): ACEVHD_17425 [XLD05872.1]
PL9 (1): ACEVHD_27755 [XLD07758.1]
PL17 (1): ACEVHD_10460 [XLD09705.1]
PL22 (2): ACEVHD_04745 [XLD08670.1]; ACEVHD_04780 [XLD10401.1]
PL38 (2): ACEVHD_10465 [XLD09706.1]; ACEVHD_10490 [XLD10457.1]
CE4 (1): ACEVHD_17485 (PuuE) [XLD05883.1]
CE8 (2): ACEVHD_14760 [XLD05378.1]; ACEVHD_18745 [XLD06119.1]
CE9 (1): ACEVHD_19325 (NagA) [XLD06225.1]
CE11 (1): ACEVHD_23295 (LpxC) [XLD06952.1]
AA10+CBM73 (1): ACEVHD_25030 (GbpA) [XLD07273.1]
CBM34+GH13 (1): ACEVHD_21805 (MalZ) [XLD10566.1]
CBM41+CBM48+GH13 (1): ACEVHD_22945 (PulA) [XLD06885.1]
CBM48+GH13 (4): ACEVHD_14115 (GlgX) [XLD10372.1]; ACEVHD_01635 (GlgX) [XLD08092.1]; ACEVHD_01630 (GlgB) [XLD08091.1]; ACEVHD_14125 (TreZ) [XLD05262.1]
CBM50 (4): ACEVHD_04155 (ActS) [XLD08565.1]; ACEVHD_05525 (NlpD) [XLD08818.1]; ACEVHD_17590 (LysM) [XLD05901.1]; ACEVHD_10195 (MepM) [XLD09654.1]